Organism: Sapajus apella. Proteins placed by automatic annotation (unreviewed entries).

Sub-pathway: FMN from riboflavin (ATP route)
Step 1 of 1: riboflavin kinase (EC 2.7.1.26). Genes: RFK (A0A6J3IW55)
  riboflavin + ATP = FMN + ADP + H(+) [RHEA:14357]

Pathway: FMN biosynthesis (cofactor biosynthesis) in Sapajus apella.
